Protein lipoylation via endogenous pathway in Paralcaligenes ureilyticus

Class: Protein modification. Proteins placed by automatic annotation (unreviewed entries).

Sub-pathway: protein N(6)-(lipoyl)lysine from octanoyl-[acyl-carrier-protein]
Step 1 of 2: lipoyl(octanoyl) transferase (EC 2.3.1.181). Genes: lipB (EDC26_10673, A0A4R3M506)
  octanoyl-[ACP] + L-lysyl-[protein] = N(6)-octanoyl-L-lysyl-[protein] + holo-[ACP] + H(+) [RHEA:17665]
Step 2 of 2: lipoyl synthase (EC 2.8.1.8). Genes: lipA (EDC26_10671, A0A4R3M6Z9)
  [[Fe-S] cluster scaffold protein carrying a second [4Fe-4S](2+) cluster] + N(6)-octanoyl-L-lysyl-[protein] + 2 oxidized [2Fe-2S]-[ferredoxin] + 2 S-adenosyl-L-methionine + 4 H(+) = [[Fe-S] cluster scaffold protein] + N(6)-[(R)-dihydrolipoyl]-L-lysyl-[protein] + 4 Fe(3+) + 2 hydrogen sulfide + 2 5'-deoxyadenosine + 2 L-methionine + 2 reduced [2Fe-2S]-[ferredoxin] [RHEA:16585]
